Vitamin B6 metabolism in Elizabethkingia ursingii
Subsystem of 1756150.10 (emmamglass/ProbioticsAndWomensHealth), a genome-scale metabolic model of Elizabethkingia ursingii. It holds 10 reactions and 8 genes.
The model file names no subsystems; reactions are grouped by the subsystem or pathway that their identifiers have in BiGG, VMH, KEGG or MetaCyc, so a group may be only a fragment of its pathway.
The model names genes by KEGG entries, such as ego:BBD34_01090. These are probably homologs, not this organism's own genes.

- 4-(Phosphonooxy)-threonine + 2-Oxoglutarate <=> 2-Oxo-3-hydroxy-4-phosphobutanoate + L-Glutamate in the cytosol. O-Phospho-4-hydroxy-L-threonine:2-oxoglutarate aminotransferase (EC 2.6.1.52), encoded by ego:BBD34_01090.
- NAD + 4-(Phosphonooxy)-threonine <=> 2-Amino-3-oxo-4-phosphonooxybutyrate + NADH + H+ in the cytosol. NAD-dependent threonine 4-phosphate dehydrogenase (EC 1.1.1.262), encoded by rhj:HZY79_12550 or elz:FCS00_09360.
- H+ + 2-Amino-3-oxo-4-phosphonooxybutyrate => 3-Amino-2-oxopropyl phosphate + CO2 in the cytosol. rxn05116, encoded by rhj:HZY79_12550 or elz:FCS00_09360.
- 1-deoxy-D-xylulose5-phosphate + 3-Amino-2-oxopropyl phosphate => Pyridoxine phosphate + 2 H2O + Phosphate + H+ in the cytosol. pyridoxine 5'-phosphate synthase (EC 2.6.99.2), encoded by ego:BBD34_05270.
- O2 + Pyridoxine phosphate => Pyridoxal phosphate + H2O2 in the cytosol. 1.4.3.5 (Plastidal), encoded by ego:BBD34_03305 or ego:BBD34_11660.
- H2O + 4-(Phosphonooxy)-threonine => 4-Hydroxy-L-threonine + Phosphate in the cytosol. O-Phospho-4-hydroxy-L-threonine phospho-lyase (adding water) (EC 4.2.3.1), encoded by ego:BBD34_00375.
- Pyridoxamine phosphate + H2O + O2 => NH3 + Pyridoxal phosphate + H2O2 in the cytosol. 1.4.3.5 (Plastidal), encoded by ego:BBD34_03305 or ego:BBD34_11660.
- Pyridoxol + O2 => Pyridoxal + H2O2 in the cytosol. Pyridoxine:oxygen oxidoreductase (deaminating) (EC 1.1.3.12, 1.4.3.5), encoded by ego:BBD34_03305 or ego:BBD34_11660.
- NADP + Pyridoxol <=> NADPH + H+ + Pyridoxal in the cytosol. PYRIDOXINE-4-DEHYDROGENASE-RXN (EC 1.1.1.65), encoded by bur:Bcep18194_B2855.
- PM + H2O + O2 => NH3 + H2O2 + Pyridoxal in the cytosol. Pyridoxamine:oxygen oxidoreductase (deaminating) (EC 1.4.3.5), encoded by ego:BBD34_03305 or ego:BBD34_11660.